EMBL GEMs Mariniradius saccharolyticus AK6: Pyrimidine metabolism
Organism: Mariniradius saccharolyticus AK6
3 reactions and 2 genes.
The model file names no subsystems; reactions are grouped by the subsystem or pathway that their identifiers have in BiGG, VMH, KEGG or MetaCyc, so a group may be only a fragment of its pathway.

1. DCMP deaminase (DCMPDA), EC 3.5.4.12
   DCMP + H+ + H2O <-> DUMP + Ammonium  (cytosol)
   Genes: WP_051069563.1

2. ITP:cytidine 5'-phosphotransferase (ITCY), EC 2.7.1.48
   Cytidine + ITP -> CMP + H+ + IDP  (cytosol)
   Genes: WP_040481338.1

3. Uridine kinase (ITP:Uridine) (URIK3), EC 2.7.1.48
   ITP + Uridine -> H+ + IDP + UMP  (cytosol)
   Genes: WP_040481338.1